Organism: Saccharomyces cerevisiae x Saccharomyces kudriavzevii VIN7. Proteins placed by automatic annotation (unreviewed entries).

Sub-pathway: protoheme from protoporphyrin-IX
Step 1 of 1: protoporphyrin ferrochelatase (EC 4.98.1.1). Genes: VIN7_4593 (H0GNJ8), VIN7_10012 (H0H197)
  heme b + 2 H(+) = protoporphyrin IX + Fe(2+) [RHEA:22584]

Pathway: protoheme biosynthesis (porphyrin-containing compound metabolism) in Saccharomyces cerevisiae x Saccharomyces kudriavzevii VIN7.
